Pyrimidine degradation in Hydrogenovibrio crunogenus SP-41

Genome GCF_004786015.1 (Gammaproteobacteria); 3 of 7 orthologous groups present.

- RidA, Enamine deaminase RidA (COG0251; EC 3.5.99.10): GHNINEIG_RS11395 (WP_011371559.1, 128 aa)
  (1) 2-iminobutanoate + H2O = 2-oxobutanoate + NH4(+). (2) 2-iminopropanoate + H2O = pyruvate + NH4(+)
- NfnB, Malonic semialdehyde reductase (COG0778; EC 1.1.1.298): GHNINEIG_RS00230 (WP_135794784.1, 188 aa), GHNINEIG_RS02050 (WP_135795100.1, 223 aa), GHNINEIG_RS05405 (WP_135795703.1, 218 aa)
  3-hydroxypropanoate + NADP(+) = 3-oxopropanoate + NADPH + H(+)
- RutF, NADH-flavin reductase (COG1853; EC 1.5.1.42): GHNINEIG_RS02085 (WP_223260913.1, 236 aa)
  FMNH2 + NAD(+) = FMN + NADH + 2 H(+)
Not found in this genome: SsuD (COG2141), PncA (COG1335), YdfG (COG4221), UraA (COG2233)
